# ABC transporters - Qipengyuania gelatinilytica
KEGG pathway qge02010
Organism: Qipengyuania gelatinilytica (Prokaryotes > Bacteria > Alphaproteobacteria > Qipengyuania)
Projected from a reference pathway through KEGG orthologs, so not all of it need apply to this organism.
Class: Environmental Information Processing > Membrane transport

The ATP-binding cassette (ABC) transporters form one of the largest known protein families, and are widespread in bacteria, archaea, and eukaryotes. They couple ATP hydrolysis to active transport of a wide variety of substrates such as ions, sugars, lipids, sterols, peptides, proteins, and drugs. The structure of a prokaryotic ABC transporter usually consists of three components; typically two integral membrane proteins each having six transmembrane segments, two peripheral proteins that bind and hydrolyze ATP, and a periplasmic (or lipoprotein) substrate-binding protein. Many of the genes for the three components form operons as in fact observed in many bacterial and archaeal genomes. On the other hand, in a typical eukaryotic ABC transporter, the membrane spanning protein and the ATP-binding protein are fused, forming a multi-domain protein with the membrane-spanning domain (MSD) and the nucleotide-binding domain (NBD).

Interactions and regulation (reference wiring, genes placed by orthology):
* Orthophosphate is linked to the complex of pstB + pstA + pstC + K3136_14000 [pstS] (relation type not given).
* Lipoprotein is linked to the complex of K3136_00800 [lolD] + K3136_00795 [lolC_E_F] (relation type not given).
* Lipopolysaccharide is linked to the complex of lptB + lptG + K3136_06010 [lptF] (relation type not given).
* Heme is linked to the complex of ccmA + K3136_12150 [ccmB] + ccmC (relation type not given).
* Betaine/Choline/L-Proline is linked to the complex of K3136_07155 [opuA] + K3136_07150 [opuC] (relation type not given).
* Phospholipid is linked to the complex of K3136_11765 [mlaF] + K3136_11760 [mlaE] + K3136_11770 [mlaD] (relation type not given).

Genes:
* K3136_07150: ABC transporter permease/substrate-binding protein [K05845]
* K3136_07155: ABC transporter ATP-binding protein [K05847; EC 7.6.2.9]
* K3136_11770: MlaD family protein [K02067]
* K3136_11760: ABC transporter permease [K02066]
* K3136_11765: ATP-binding cassette domain-containing protein [K02065]
* K3136_14000: substrate-binding domain-containing protein [K02040]
* pstC (K3136_13995): phosphate ABC transporter permease subunit PstC [K02037]
* pstA (K3136_13990): phosphate ABC transporter permease PstA [K02038]
* pstB (K3136_13985): phosphate ABC transporter ATP-binding protein PstB [K02036; EC 7.3.2.1]
* K3136_00795: lipoprotein-releasing ABC transporter permease subunit [K09808]
* K3136_00800: ABC transporter ATP-binding protein [K09810; EC 7.6.2.-]
* ccmC (K3136_03390): heme ABC transporter permease CcmC [K02195]
* K3136_12150: heme exporter protein CcmB [K02194]
* ccmA (K3136_12155): heme ABC exporter ATP-binding protein CcmA [K02193; EC 7.6.2.5]
* K3136_06010: LptF/LptG family permease [K07091]
* lptG (K3136_06015): LPS export ABC transporter permease LptG [K11720]
* lptB (K3136_09725): LPS export ABC transporter ATP-binding protein [K06861; EC 7.5.2.5]
* K3136_07535: cell division protein [K09811]
* ftsE (K3136_07530): cell division ATP-binding protein FtsE [K09812]
* K3136_05570: ABC transporter ATP-binding protein/permease [K24821]
* K3136_05725: type I secretion system permease/ATPase [K12541]
* K3136_09970: type I secretion system permease/ATPase [K12541]
